Photosynthesis > photorespiration > hydroxypyruvate reductase activities
Oryza sativa ssp. japonica, MapMan bin assignment (PLAZA 5.0)

Identifier: 1.3.6
Parent bin: Photosynthesis > photorespiration
Child terms with annotated genes: Photosynthesis > photorespiration > hydroxypyruvate reductase activities > peroxisomal hydroxypyruvate reductase (HPR1) (1); Photosynthesis > photorespiration > hydroxypyruvate reductase activities > non-peroxisomal hydroxypyruvate reductase (HPR) (5)

Photosynthesis > photorespiration > hydroxypyruvate reductase activities > peroxisomal hydroxypyruvate reductase (HPR1) (1):
LOC4327981

Photosynthesis > photorespiration > hydroxypyruvate reductase activities > non-peroxisomal hydroxypyruvate reductase (HPR) (5):
- LOC4334916 (glyoxylate/hydroxypyruvate reductase HPR3)
- LOC4327189 (glyoxylate/hydroxypyruvate/pyruvate reductase 2KGR)
- LOC4334914 (glyoxylate/hydroxypyruvate reductase HPR3)
- LOC4334913 (glyoxylate/hydroxypyruvate reductase HPR3)
- LOC4334915 (glyoxylate/hydroxypyruvate reductase HPR3)
